Lipoprotein biosynthesis (signal peptide cleavage) in Aquibacillus halophilus

Class: Protein modification. Proteins placed by automatic annotation (unreviewed entries).

Other members. Genes: lspA (GH741_05780, A0A6A8DCC4)
